MapMan bin: Protein modification > lipidation > glycophosphatidylinositol (GPI) anchor addition
Species: Olea europaea
Database: MapMan bin assignment (PLAZA 5.0)
Identifier: 18.3.4
Parent bin: Protein modification > lipidation
Child terms with annotated genes: Protein modification > lipidation > glycophosphatidylinositol (GPI) anchor addition > GPI pre-assembly (11); Protein modification > lipidation > glycophosphatidylinositol (GPI) anchor addition > GPI transamidase complex (7)

Protein modification > lipidation > glycophosphatidylinositol (GPI) anchor addition > GPI pre-assembly (11):
Oeu035674.1 Oeu022026.1 Oeu004556.1 Oeu013174.2 Oeu035883.1 Oeu028192.1 Oeu015292.1 Oeu031248.3 Oeu031853.1 Oeu063995.1 Oeu046543.3

Protein modification > lipidation > glycophosphatidylinositol (GPI) anchor addition > GPI transamidase complex (7):
Oeu011324.1, Oeu011664.1, Oeu018495.2, Oeu023098.1, Oeu030978.1, Oeu035785.1, Oeu048621.1
